D-alanine biosynthesis in Pseudomonas laurylsulfativorans

Class: Amino-acid biosynthesis. Proteins placed by automatic annotation (unreviewed entries).

Sub-pathway: D-alanine from L-alanine
Step 1 of 1: alanine racemase (EC 5.1.1.1). Genes: B0D71_17415 (A0A2S3VM34)
  L-alanine = D-alanine [RHEA:20249]
